Tricarboxylic acid cycle in Camellia sinensis

Class: Carbohydrate metabolism. Proteins placed by automatic annotation (unreviewed entries).

Sub-pathway: succinate from succinyl-CoA (ligase route)
Step 1 of 1: succinate--CoA ligase (ADP-forming) (EC 6.2.1.5). Genes: HYC85_023768 (A0A7J7GFG3)
  succinate + ATP + CoA = succinyl-CoA + ADP + phosphate [RHEA:17661]

Sub-pathway: fumarate from succinate (eukaryal route)
Step 1 of 1: succinate dehydrogenase (EC 1.3.5.1). Genes: HYC85_005500 (A0A7J7I0L9), HYC85_002864 (A0A7J7I9X2), HYC85_002257 (A0A7J7IA38)
  a quinone + succinate = fumarate + a quinol [RHEA:40523]

Not placed at a step:
Other members. Genes: HYC85_025031 (A0A7J7GB51)
